Organism: Allonocardiopsis opalescens. Proteins placed by automatic annotation (unreviewed entries).

Sub-pathway: L-homoserine from L-aspartate
Step 1 of 3: aspartate kinase (EC 2.7.2.4). Genes: CLV72_103105 (A0A2T0Q6Q1)
  L-aspartate + ATP = 4-phospho-L-aspartate + ADP [RHEA:23776]
Step 2 of 3: aspartate-semialdehyde dehydrogenase (EC 1.2.1.11). Genes: asd (CLV72_103104, A0A2T0Q6Q2)
  L-aspartate 4-semialdehyde + phosphate + NADP(+) = 4-phospho-L-aspartate + NADPH + H(+) [RHEA:24284]
Step 3 of 3: homoserine dehydrogenase (EC 1.1.1.3). Genes: CLV72_101370 (A0A2T0QCU3)
  L-homoserine + NAD(+) = L-aspartate 4-semialdehyde + NADH + H(+) [RHEA:15757]
  L-homoserine + NADP(+) = L-aspartate 4-semialdehyde + NADPH + H(+) [RHEA:15761]

Sub-pathway: L-methionine from L-homocysteine (MetE route)
Step 1 of 1: 5-methyltetrahydropteroyltriglutamate--homocysteine S-methyltransferase (EC 2.1.1.14). Genes: metE (CLV72_106270, A0A2T0Q0C4)
  5-methyltetrahydropteroyltri-L-glutamate + L-homocysteine = tetrahydropteroyltri-L-glutamate + L-methionine [RHEA:21196]

Sub-pathway: L-methionine from L-homocysteine (MetH route)
Step 1 of 1: methionine synthase (EC 2.1.1.13). Genes: CLV72_104148 (A0A2T0Q444)
  (6S)-5-methyl-5,6,7,8-tetrahydrofolate + L-homocysteine = (6S)-5,6,7,8-tetrahydrofolate + L-methionine [RHEA:11172]

Pathway: L-methionine biosynthesis via de novo pathway (amino-acid biosynthesis) in Allonocardiopsis opalescens.
